L-rhamnose metabolism in Paraburkholderia ultramafica

Class: Carbohydrate metabolism. Proteins placed by automatic annotation (unreviewed entries).

Member: L-rhamnose mutarotase (EC 5.1.3.32). Genes: rhaM (LMG28614_05261, A0A6S7CY71)
  alpha-L-rhamnose = beta-L-rhamnose [RHEA:25584]
